Sulfur relay system - Caldimonas brevitalea
KEGG pathway pbh04122
Organism: Caldimonas brevitalea (Prokaryotes > Bacteria > Betaproteobacteria > Caldimonas)
The steps and any description are KEGG's general ones. This genome's genes are matched to them by orthology.
Class: Genetic Information Processing > Folding, sorting and degradation

Ubiquitin and ubiquitin-like proteins (Ubls) are signalling messengers that control many cellular functions, such as cell proliferation, apoptosis, and DNA repair. It is suggested that Ub-protein modification evolved from prokaryotic sulfurtransfer systems. Molybdenum cofactor (Moco) and thiamin are sulfur-containing cofactors whose biosynthesis includes a key sulfur transfer step that uses unique sulfur carrier proteins, MoaD and ThiS. Ubiquitin, MoaD, and ThiS are all structurally related proteins whose C-termini are activated through adenylation by homologous E1-like enzymes. s2T biosynthesis may share similar chemistry with Moco and thiamin synthesis. In Saccharomyces cerevisiae, Urm1 and Uba4 function as part of a ubl protein conjugation system, though they have sequence homology to bacterial sulfur-transfer enzymes and the ability to function in sulfur transfer.

## Interactions and regulation (reference wiring, genes placed by orthology)
iscS activates AAW51_1416 [TST].
iscS activates AAW51_3871 [tusA].
moaD binds AAW51_1274 [moeB].
moaD activates AAW51_2365 [MOCS2B].
iscS activates AAW51_1274 [moeB].

## Genes
iscS (AAW51_3232): cysteine desulfurase [K04487; EC 2.8.1.7]
AAW51_1416: 3-mercaptopyruvate sulfurtransferase [K01011; EC 2.8.1.1, 2.8.1.2]
AAW51_3871: molybdopterin biosynthesis protein [K04085; EC 2.8.1.-]
mnmA (AAW51_0188): tRNA 2-thiouridylase [K00566; EC 2.8.1.13]
AAW51_2365: molybdenum cofactor biosynthesis protein MoaE [K03635; EC 2.8.1.12]
AAW51_2263: molybdenum cofactor biosynthesis protein MoeA [K03639; EC 4.1.99.22]
moaD (AAW51_2364): molybdenum cofactor biosynthesis protein MoaD [K03636]
AAW51_1274: molybdopterin biosynthesis protein MoeB [K21029; EC 2.7.7.80]
moaC (AAW51_0096): molybdenum cofactor biosynthesis protein MoaC [K03637; EC 4.6.1.17]
mogA (AAW51_3272): molybdenum cofactor biosynthesis protein MogA [K03831; EC 2.7.7.75]
thiS (AAW51_2869): sulfur carrier protein [K03154]
